MapMan bin: RNA processing > pre-mRNA splicing > U2-type-intron-specific major spliceosome > U1 small nuclear ribonucleoprotein particle (snRNP) > protein factor (U1A)
Species: Setaria viridis
Database: MapMan bin assignment (PLAZA 5.0)
Identifier: 16.2.1.1.2
Parent bin: RNA processing > pre-mRNA splicing > U2-type-intron-specific major spliceosome > U1 small nuclear ribonucleoprotein particle (snRNP)

Genes assigned to this bin (1):
- LOC117865418 (U1 small nuclear ribonucleoprotein A)
